Organism: Hymenobacter qilianensis. Proteins placed by automatic annotation (unreviewed entries).

Member: GTP 3',8-cyclase (EC 4.1.99.22). Genes: moaA (H9L05_05860, A0A7H0GY07)
  GTP + AH2 + S-adenosyl-L-methionine = (8S)-3',8-cyclo-7,8-dihydroguanosine 5'-triphosphate + 5'-deoxyadenosine + L-methionine + A + H(+) [RHEA:49576]
Other members. Genes: moaC (H9L05_05840, A0A7H0GY04), H9L05_05855 (A0A7H0GY06)

Pathway: molybdopterin biosynthesis (cofactor biosynthesis) in Hymenobacter qilianensis.
